Protein biosynthesis > ribosome biogenesis > small ribosomal subunit (SSU) > SSU processome > pre-40S ribosomal subunit nuclear export > export factor (Ltv1)
Malus domestica, MapMan bin assignment (PLAZA 5.0)

Identifier: 17.1.3.2.2.1
Parent bin: Protein biosynthesis > ribosome biogenesis > small ribosomal subunit (SSU) > SSU processome > pre-40S ribosomal subunit nuclear export

Genes assigned to this bin (2):
- MD15G1017400
- MD08G1018100
